A KEGG organism pathway
Organism: Acropora digitifera (stony coral) (Eukaryotes > Animals > other Eumetazoa > Cnidarians)
Genes are placed on KEGG's reference pathway by orthology. The organism may not use every step.

Reactions
UDP-alpha-D-galactose + Procollagen 5-hydroxy-L-lysine <=> UDP + 5-(D-Galactosyloxy)-L-lysine-procollagen (R03380, EC 2.4.1.50). Catalysed by collagen beta-1,O-galactosyltransferase: 107337301; lysyl hydroxylase/galactosyltransferase/glucosyltransferase: 107346845.
UDP-glucose + 5-(D-Galactosyloxy)-L-lysine-procollagen <=> UDP + 1,2-D-Glucosyl-5-D-(galactosyloxy)-L-lysine-procollagen (R04491, EC 2.4.1.66). Catalysed by lysyl hydroxylase/galactosyltransferase/glucosyltransferase: 107346845.
UDP-N-acetyl-D-galactosamine + [Protein]-L-serine <=> UDP + Tn antigen (R05907, EC 2.4.1.41). Catalysed by polypeptide N-acetylgalactosaminyltransferase: 107327096, 107340546, 107341612, 107344389, 107351436, 107351455, 107354490, 107354497.
UDP-D-galactose + Tn antigen <=> UDP + Thomsen-Friedenreich antigen (R05908, EC 2.4.1.122). Catalysed by glycoprotein-N-acetylgalactosamine 3-beta-galactosyltransferase: 107348169.
Dolichyl phosphate D-mannose + [Protein]-L-serine <=> Dolichyl phosphate + G13027 (R07620, EC 2.4.1.109). Catalysed by dolichyl-phosphate-mannose-protein mannosyltransferase: 107332981, 107357916.
UDP-D-xylose + G13051 <=> UDP + G03532 (R09290, EC 2.4.2.42). Catalysed by UDP-D-xylose:beta-D-glucoside alpha-1,3-D-xylosyltransferase: 107334530.
GDP-L-fucose + [Protein]-L-serine <=> GDP + G13052 (R09295, EC 2.4.1.221). Catalysed by peptide-O-fucosyltransferase: 107335360, 107336011.
UDP-N-acetyl-D-glucosamine + G13052 <=> UDP + G13053 (R09296, EC 2.4.1.222). Catalysed by fringe: 107346687.
UDP-N-acetyl-D-glucosamine + [Protein]-L-serine <=> UDP + G12573 (R09304, EC 2.4.1.255). Catalysed by protein O-GlcNAc transferase: 107348213; EGF domain-specific O-GlcNAc transferase: 107329034, 107343717.
UDP-D-xylose + G03532 <=> UDP + G10913 (R12637, EC 2.4.2.62). Catalysed by xylosyl alpha-1,3-xylosyltransferase: 107337704.

Other genes on the map
107344569: alpha-(1,3)-fucosyltransferase 10-like [K09669; EC 2.4.1.221]
107355582: alpha-(1,3)-fucosyltransferase 10-like [K09669; EC 2.4.1.221]
107340289: alpha-(1,3)-fucosyltransferase 11-like [K11257; EC 2.4.1.221]

This pathway is Other types of O-glycan biosynthesis - Acropora digitifera (stony coral).
KEGG pathway adf00514
Class: Metabolism > Glycan biosynthesis and metabolism
